One subsystem of KBase model GCF_000328665.1, a genome-scale metabolic model of Methanomethylovorans hollandica DSM 15978: 29 reactions and 18 genes.
The model file names no subsystems; reactions are grouped by the subsystem or pathway that their identifiers have in BiGG, VMH, KEGG or MetaCyc, so a group may be only a fragment of its pathway.

- S-Adenosyl-L-methionine + Precorrin 2 <-> S-Adenosyl-homocysteine + H+ + Precorrin 3A in the cytosol. S-Adenosyl-L-methionine:precorrin-4 C20-methyltransferase (EC 2.1.1.130), encoded by METHO_RS10485.
- S-Adenosyl-L-methionine + Cobalt-precorrin 4 <-> S-Adenosyl-homocysteine + H+ + Cobalt-precorrin 5 in the cytosol. cobalt-precorrin-4 methyltransferase (EC 2.1.1.133), encoded by cobM.
- S-Adenosyl-L-methionine + Precorrin 4 <-> S-Adenosyl-homocysteine + H+ + Precorrin 5 in the cytosol. S-adenosyl-L-methionine:precorrin-4 C11 methyltransferase (EC 2.1.1.133), encoded by cobM.
- S-Adenosyl-L-methionine + Precorrin 3B <-> S-Adenosyl-homocysteine + 2 H+ + Precorrin 4 in the cytosol. S-Adenosyl-L-methionine:precorrin-3B C17-methyltransferase (EC 2.1.1.131), encoded by cobJ.
- S-Adenosyl-L-methionine + Cobalt-precorrin 3 <-> S-Adenosyl-homocysteine + Cobalt-precorrin 4 in the cytosol. precorrin-3B C17-methyltransferase (EC 2.1.1.131), encoded by cobJ.
- H2O + Cobalt-precorrin 5 <-> Acetaldehyde + Cobalt-precorrin 5B in the cytosol. cobalt-precorrin 5A acylhydrolase (EC 3.7.1.12), encoded by METHO_RS10500.
- 2 5-Aminolevulinate -> 2 H2O + H+ + Porphobilinogen in the cytosol. 5-aminolevulinate hydro-lyase (adding 5-aminolevulinate and cyclizing; porphobilinogen-forming) (EC 4.2.1.24), encoded by hemB.
- H2O + 4 Porphobilinogen -> 4 NH3 + Hydroxymethylbilane in the cytosol. porphobilinogen:(4-[2-carboxyethyl]-3-[carboxymethyl]pyrrol-2-yl)methyltransferase (hydrolysing) (EC 2.5.1.61, 4.3.1.8), encoded by hemC.
- Hydroxymethylbilane <-> H2O + UroporphyrinogenIII in the cytosol. Hydroxymethylbilane hydro-lyase(cyclizing) (EC 4.2.1.75), encoded by METHO_RS08935.
- 4 H+ + UroporphyrinogenIII -> 4 CO2 + CoproporphyrinogenIII in the cytosol. Uroporphyrinogen-III carboxy-lyase (EC 4.1.1.37), no gene assigned.
- H+ + L-Threonine phosphate -> CO2 + (R)-1-Aminopropan-2-yl phosphate in the cytosol. L-threonine-O-3-phosphate carboxy-lyase (EC 4.1.1.81), encoded by METHO_RS07325 and cobD.
- ATP + (R)-1-Aminopropan-2-yl phosphate + Adenosylcobyric acid <-> ADP + Phosphate + H+ + Adenosyl cobinamide phosphate in the cytosol. adenosylcobyric acid:(R)-1-aminopropan-2-yl phosphate ligase (EC 6.3.1.10), encoded by METHO_RS07335.
- GTP + Adenosyl cobinamide phosphate -> PPi + H+ + Adenosylcobinamide-GDP in the cytosol. Adenosyl cobinamide phosphate guanyltransferase (EC 2.7.7.62), no gene assigned.
- alpha-Ribazole + Adenosylcobinamide-GDP <-> H+ + GMP + Calomide in the cytosol. Adenosylcobalamin 5'-phosphate synthase (EC 2.7.8.26), encoded by cobS.
- 5-Aminolevulinate <-> L-Glutamate1-semialdehyde in the cytosol. (S)-4-Amino-5-oxopentanoate 4,5-aminomutase (EC 5.4.3.8), encoded by hemL.
- NADPH + H+ + L-Glutamyl-tRNA-Glu <-> NADP + L-Glutamate1-semialdehyde + tRNA-Glu in the cytosol. L-glutamate-semialdehyde: NADP+ oxidoreductase(L-glutamyl-tRNA(Glu)-forming) (EC 1.2.1.70), encoded by hemA.
- ATP + L-Glutamate + tRNA-Glu -> PPi + AMP + H+ + L-Glutamyl-tRNA-Glu in the cytosol. L-Glutamate:tRNA(Glu) ligase (AMP-forming) (EC 6.1.1.17, 6.1.1.24), encoded by METHO_RS03930.
- 4 H2O + 4 ATP + 4 L-Glutamine + Adenosyl cobyrinate diamide <-> 4 ADP + 4 Phosphate + 4 L-Glutamate + 4 H+ + Adenosylcobyric acid in the cytosol. adenosylcobyric acid synthase (glutamine-hydrolysing) (EC 6.3.5.10), encoded by METHO_RS10475.
- 1-Aminopropan-2-ol + Adenosylcobyric acid <-> H2O + Adenosyl cobinamide in the cytosol. adenosylcobinamide amidohydrolase (EC 3.5.1.90), encoded by METHO_RS00425.
- ATP + 1-Aminopropan-2-ol + Adenosylcobyric acid <-> ADP + Phosphate + H+ + Adenosyl cobinamide in the cytosol. adenosylcobyric acid:(R)-1-aminopropan-2-ol ligase (ADP-forming) (EC 6.3.1.10), encoded by METHO_RS07335.
- ATP + Adenosyl cobinamide -> ADP + H+ + Adenosyl cobinamide phosphate in the cytosol. Adenosyl cobinamide kinase (EC 2.7.1.156), no gene assigned.
- 2 H+ + Cobalt-precorrin 8 <-> Cobyrinate in the cytosol. precorrin-8X methylmutase (EC 5.4.1.2, 5.4.99.60), encoded by METHO_RS10510.
- Nicotinate ribonucleotide + Dimethylbenzimidazole <-> H+ + Niacin + alpha-Ribazole 5'-phosphate in the cytosol. Nicotinate-nucleotide:dimethylbenzimidazole phospho-D-ribosyltransferase (EC 2.4.2.21), encoded by cobT.
- H2O + alpha-Ribazole 5'-phosphate -> Phosphate + alpha-Ribazole in the cytosol. alpha-ribazole 5-phosphate phosphatase (EC 3.1.3.73), no gene assigned.
- 3 H+ + Precorrin 8 <-> Hydrogenobyrinate in the cytosol. Precorrin 8X 11,12-methylmutase (EC 5.4.1.2, 5.4.99.61), encoded by METHO_RS10510.
- NAD + Precorrin 2 -> NADH + 2 H+ + Sirohydrochlorin in the cytosol. S-Adenosyl-L-methionine:uroporphyrin-III C-methyltransferase (EC 1.3.1.76), no gene assigned.
- Sirohydrochlorin + Fe2+ -> 2 H+ + Siroheme in the cytosol. S-Adenosyl-L-methionine:uroporphyrin-III C-methyltransferase (EC 4.99.1.4), no gene assigned.
- Protoporphyrin + Fe2+ -> Heme + 2 H+ in the cytosol. protoheme ferro-lyase (protoporphyrin-forming) (EC 4.99.1.1), no gene assigned.
- ATP + H+ + Cobinamide -> Triphosphate + Adenosyl cobinamide in the cytosol. ATP:cobinamide Cobeta-adenosyltransferase (EC 2.5.1.17), no gene assigned.

Subsystem: Porphyrin and chlorophyll metabolism